# Integrated stress response (ISR) signaling pathway - Pseudomonas defluvii
KEGG pathway pdeu04156
Organism: Pseudomonas defluvii (Prokaryotes > Bacteria > other Gammaproteobacteria > Pseudomonas)
Derived from the reference map by orthology, which does not show that the pathway is active here.
Only part of this genome's gene assignments is listed here.
Class: Cellular Processes > Cell growth and death

## Genes
dnaK (QEP73_01485): molecular chaperone DnaK [K04043]
groL (QEP73_00400): chaperonin GroEL [K04077; EC 5.6.1.7]
groL (QEP73_14300): chaperonin GroEL [K04077; EC 5.6.1.7]
htpG (QEP73_13105): molecular chaperone HtpG [K04079]
